Organism: Antarcticibacterium flavum. Proteins placed by automatic annotation (unreviewed entries).

Sub-pathway: L-tryptophan from chorismate
Step 2 of 5: anthranilate phosphoribosyltransferase (EC 2.4.2.18). Genes: trpD (FHG64_13985, A0A5B7X5S1)
  N-(5-phospho-beta-D-ribosyl)anthranilate + diphosphate = 5-phospho-alpha-D-ribose 1-diphosphate + anthranilate [RHEA:11768]
Step 3 of 5: phosphoribosylanthranilate isomerase (EC 5.3.1.24). Genes: trpF (FHG64_13975, A0A5B7X708)
  N-(5-phospho-beta-D-ribosyl)anthranilate = 1-(2-carboxyphenylamino)-1-deoxy-D-ribulose 5-phosphate [RHEA:21540]
Step 4 of 5: indole-3-glycerol-phosphate synthase (EC 4.1.1.48). Genes: trpC (FHG64_13980, A0A5B7X4L7)
  1-(2-carboxyphenylamino)-1-deoxy-D-ribulose 5-phosphate + H(+) = (1S,2R)-1-C-(indol-3-yl)glycerol 3-phosphate + CO2 + H2O [RHEA:23476]
Step 5 of 5: tryptophan synthase (EC 4.2.1.20). Genes: trpA (FHG64_13965, A0A5B7X6P6), trpB (FHG64_13970, A0A5B7X9P9)
  (1S,2R)-1-C-(indol-3-yl)glycerol 3-phosphate + L-serine = D-glyceraldehyde 3-phosphate + L-tryptophan + H2O [RHEA:10532]

Pathway: L-tryptophan biosynthesis (amino-acid biosynthesis) in Antarcticibacterium flavum.
